Organism: Rattus norvegicus (translated from human by orthology)

Regulation collected from pathway and interaction resources:
Furin acts on [this gene product] [HPRD, HPRD-phos; PMID 12006600, 12058067]
A0A0G2JSI8 regulates transcription of [this gene product] [HTRIdb; PMID 20610535]
Foxp3 regulates transcription of [this gene product] [HTRIdb; PMID 20554955]
Notch1 (Neurogenic locus notch homolog protein 1) induces transcription of [this gene product] [SIGNOR, TFactS; PMID 10933396]
Rbpj induces transcription of [this gene product] [ReMap, TFactS, DoRothEA confidence D; PMID 10933396]
Binding partners, no direction known: Copb1 [HPRD, SPIKE; PMID 12463424, 16713569]

Target: Adam19
Identifier: D3ZPM7